MapMan bin: Cell cycle organisation > organellar DNA replication > DNA gyrase complex > subunit B
Species: Acer truncatum
Database: MapMan bin assignment (PLAZA 5.0)
Identifier: 13.5.3.2
Parent bin: Cell cycle organisation > organellar DNA replication > DNA gyrase complex

Genes assigned to this bin (1):
- Atru.chr1.1433
